A KEGG organism pathway
Organism: Halosquirtibacter laminarini (Prokaryotes > Bacteria > Bacteroidota > Halosquirtibacter)
Genes are placed on KEGG's reference pathway by orthology. The organism may not use every step.
Only part of this genome's gene assignments is listed here.

[Reaction sequence 1 (genes listed for only part of it)]
1) Propanoyl-CoA => (S)-Methylmalonyl-CoA. Reaction R01859.
2) (S)-Methylmalonyl-CoA <=> (R)-Methylmalonyl-CoA. (R)-Methylmalonyl-CoA <=> (S)-Methylmalonyl-CoA (R02765, EC 5.1.99.1). Catalysed by methylmalonyl-CoA/ethylmalonyl-CoA epimerase: mce (K4L44_03630).
3) (R)-Methylmalonyl-CoA <=> Succinyl-CoA (R00833, EC 5.4.99.2). Catalysed by methylmalonyl-CoA mutase: scpA (K4L44_00190).

[Further reactions]
  Propanoyl phosphate <=> Propanoyl-CoA. Propanoyl-CoA + Orthophosphate <=> Propanoyl phosphate + CoA (R00921, EC 2.3.1.8). Catalysed by phosphate acetyltransferase: pta (K4L44_07475).
  2-Oxobutanoate <=> Propanoyl-CoA. 2-Oxobutanoate + CoA <=> Propanoyl-CoA + Formate (R06987, EC 2.3.1.54). Catalysed by formate C-acetyltransferase: pflB (K4L44_09155).
  Thiamin diphosphate + 2-Oxobutanoate => 2-(alpha-Hydroxypropyl)thiamine diphosphate. 2-Oxobutanoate + Thiamin diphosphate <=> 2-(alpha-Hydroxypropyl)thiamine diphosphate + CO2 (R10996, EC 1.2.4.4). Catalysed by 2-oxoisovalerate dehydrogenase E1 component: K4L44_07315.
  2-(alpha-Hydroxypropyl)thiamine diphosphate + Enzyme N6-(lipoyl)lysine <=> Enzyme N6-(S-propyldihydrolipoyl)lysine + Thiamin diphosphate (R10997, EC 1.2.4.4). Catalysed by 2-oxoisovalerate dehydrogenase E1 component: K4L44_07315.
  Enzyme N6-(dihydrolipoyl)lysine => Enzyme N6-(lipoyl)lysine. Enzyme N6-(dihydrolipoyl)lysine + NAD+ <=> Enzyme N6-(lipoyl)lysine + NADH + H+ (R07618, EC 1.8.1.4). Catalysed by dihydrolipoyl dehydrogenase: K4L44_03635.
  Succinate <=> Succinyl-CoA. ATP + Succinate + CoA <=> ADP + Orthophosphate + Succinyl-CoA (R00405, EC 6.2.1.5). Catalysed by succinyl-CoA synthetase alpha subunit: sucD (K4L44_14975); succinyl-CoA synthetase beta subunit: sucC (K4L44_14970).

This pathway is Propanoate metabolism - Halosquirtibacter laminarini.
KEGG pathway hlam00640
Class: Metabolism > Carbohydrate metabolism
